# Exopolysaccharide biosynthesis - Thermococcus indicus
KEGG pathway tic00543
Organism: Thermococcus indicus (Prokaryotes > Archaea > Methanobacteriota > Thermococcus)
The steps and any description are KEGG's general ones. This genome's genes are matched to them by orthology.
Class: Metabolism > Glycan biosynthesis and metabolism

Extracellular polysaccharides or exopolysaccharides (EPS) are diverse macromolecules synthesized by microorganisms and secreted into the surrounding environment. Major parts of biofilms for bacterial communities are formed by exopolysaccharides, such as colonic acid, alginate, Psl polysaccharide, poly-N-acetyl-glucosamine and vibrio polysaccharide. Other examples of EPSs include amylovoran and stewartan in plant-pathogenic bacteria, as well as industrially used xanthan.

Genes:
  FH039_09475: glycosyltransferase family 2 protein [K11936; EC 2.4.1.-]
